Amino acid metabolism > biosynthesis > glutamate family > glutamate-derived amino acids > arginine > carbamoyl phosphate synthetase heterodimer
Brachypodium distachyon, MapMan bin assignment (PLAZA 5.0)

Identifier: 4.1.1.1.2.1
Parent bin: Amino acid metabolism > biosynthesis > glutamate family > glutamate-derived amino acids > arginine
Child terms with annotated genes: Amino acid metabolism > biosynthesis > glutamate family > glutamate-derived amino acids > arginine > carbamoyl phosphate synthetase heterodimer > large subunit (1); Amino acid metabolism > biosynthesis > glutamate family > glutamate-derived amino acids > arginine > carbamoyl phosphate synthetase heterodimer > small subunit (1)

Amino acid metabolism > biosynthesis > glutamate family > glutamate-derived amino acids > arginine > carbamoyl phosphate synthetase heterodimer > large subunit (1):
- LOC100839092 (carbamoyl-phosphate synthase large chain, chloroplastic)

Amino acid metabolism > biosynthesis > glutamate family > glutamate-derived amino acids > arginine > carbamoyl phosphate synthetase heterodimer > small subunit (1):
LOC100834202
